Organism: Geodermatophilus dictyosporus. Proteins placed by automatic annotation (unreviewed entries).

Sub-pathway: chorismate from D-erythrose 4-phosphate and phosphoenolpyruvate
Step 1 of 7: 3-deoxy-7-phosphoheptulonate synthase (EC 2.5.1.54). Genes: SAMN05660464_0551 (A0A1I5J8A9), SAMN05660464_2871 (A0A1I5PLY5)
  D-erythrose 4-phosphate + phosphoenolpyruvate + H2O = 7-phospho-2-dehydro-3-deoxy-D-arabino-heptonate + phosphate [RHEA:14717]
Step 2 of 7: 3-dehydroquinate synthase (EC 4.2.3.4). Genes: aroB (SAMN05660464_3059, A0A1I5PZB3)
  7-phospho-2-dehydro-3-deoxy-D-arabino-heptonate = 3-dehydroquinate + phosphate [RHEA:21968]
Step 3 of 7: 3-dehydroquinate dehydratase (EC 4.2.1.10). Genes: aroQ (SAMN05660464_3060, A0A1I5PZJ2)
  3-dehydroquinate = 3-dehydroshikimate + H2O [RHEA:21096]
Step 5 of 7: shikimate kinase (EC 2.7.1.71). Genes: aroK (SAMN05660464_3058, A0A1I5Q088)
  shikimate + ATP = 3-phosphoshikimate + ADP + H(+) [RHEA:13121]
Step 6 of 7: 3-phosphoshikimate 1-carboxyvinyltransferase (EC 2.5.1.19). Genes: aroA (SAMN05660464_1515, A0A1I5L3N5)
  3-phosphoshikimate + phosphoenolpyruvate = 5-O-(1-carboxyvinyl)-3-phosphoshikimate + phosphate [RHEA:21256]
Step 7 of 7: chorismate synthase (EC 4.2.3.5). Genes: aroC (SAMN05660464_3057, A0A1I5PZK7)
  5-O-(1-carboxyvinyl)-3-phosphoshikimate = chorismate + phosphate [RHEA:21020]

Pathway: chorismate biosynthesis (metabolic intermediate biosynthesis) in Geodermatophilus dictyosporus.
